Lipopolysaccharide biosynthesis in Pseudomonas mosselii

Class: Bacterial outer membrane biogenesis. Proteins placed by automatic annotation (unreviewed entries).

Member: 3-deoxy-8-phosphooctulonate synthase (EC 2.5.1.55). Genes: kdsA (FEM01_06745, A0A5R8ZBJ5)
  D-arabinose 5-phosphate + phosphoenolpyruvate + H2O = 3-deoxy-alpha-D-manno-2-octulosonate-8-phosphate + phosphate [RHEA:14053]
Member: Kdo2-lipid IVA acyltransferase (EC 2.3.1.241). Genes: lpxL (FEM01_11520, A0A5R8Z5X0)
  an alpha-Kdo-(2->4)-alpha-Kdo-(2->6)-lipid IVA + a fatty acyl-[ACP] = an alpha-Kdo-(2->4)-alpha-Kdo-(2->6)-(acyl)-lipid IVA + holo-[ACP] [RHEA:69396]
